Pentose phosphate pathway in Pedobacter lusitanus

Class: Carbohydrate degradation. Proteins placed by automatic annotation (unreviewed entries).

Sub-pathway: D-ribose 5-phosphate from D-ribulose 5-phosphate (non-oxidative stage)
Step 1 of 1: ribose-5-phosphate isomerase (EC 5.3.1.6). Genes: rpiA (TH53_24560, A0A0D0GK59)
  aldehydo-D-ribose 5-phosphate = D-ribulose 5-phosphate [RHEA:14657]

Sub-pathway: D-glyceraldehyde 3-phosphate and beta-D-fructose 6-phosphate from D-ribose 5-phosphate and D-xylulose 5-phosphate (non-oxidative stage)
Step 2 of 3: transaldolase (EC 2.2.1.2). Genes: tal (TH53_07755, A0A0D0GKS3), tal (TH53_10505, A0A0D0GM55)
  D-sedoheptulose 7-phosphate + D-glyceraldehyde 3-phosphate = D-erythrose 4-phosphate + beta-D-fructose 6-phosphate [RHEA:17053]

Sub-pathway: D-ribulose 5-phosphate from D-glucose 6-phosphate (oxidative stage)
Step 1 of 3: glucose-6-phosphate dehydrogenase (NADP(+)) (EC 1.1.1.49); glucose-6-phosphate dehydrogenase [NAD(P)(+)] (EC 1.1.1.363). Genes: zwf (TH53_04240, A0A0D0GQD0)
  D-glucose 6-phosphate + NADP(+) = 6-phospho-D-glucono-1,5-lactone + NADPH + H(+) [RHEA:15841]
Step 2 of 3: 6-phosphogluconolactonase (EC 3.1.1.31). Genes: pgl (TH53_04235, A0A0D0G0P2)
  6-phospho-D-glucono-1,5-lactone + H2O = 6-phospho-D-gluconate + H(+) [RHEA:12556]
Step 3 of 3: phosphogluconate dehydrogenase (NADP(+)-dependent, decarboxylating) (EC 1.1.1.44). Genes: TH53_04245 (A0A0D0GVE5)
  6-phospho-D-gluconate + NADP(+) = D-ribulose 5-phosphate + CO2 + NADPH [RHEA:10116]
